N(7)-methylguanine-tRNA biosynthesis in Aureliella helgolandensis

Class: tRNA modification. Proteins placed by automatic annotation (unreviewed entries).

Member: tRNA (guanine(46)-N(7))-methyltransferase (EC 2.1.1.33). Genes: trmB (Q31a_16190, A0A518G3Z5)
  guanosine(46) in tRNA + S-adenosyl-L-methionine = N(7)-methylguanosine(46) in tRNA + S-adenosyl-L-homocysteine [RHEA:42708]
